Nitrate reduction (assimilation) in Fibrella aestuarina BUZ 2

Class: Nitrogen metabolism. Proteins placed by automatic annotation (unreviewed entries).

Other members. Genes: FAES_4327 (I0KDX3)
